Transferases: transferring nitrogenous groups (EC 2.6) in the metabolic network rhea_XANOR of Xanthomonas oryzae pv. oryzae (strain KACC10331 / KXO85)

- phosphoserine transaminase: 2-oxoglutarate + 4-(phosphooxy)-L-threonine <=> (R)-3-hydroxy-2-oxo-4-phosphooxybutanoate + L-glutamate [generic compartment 1]. Genes: XOO2388. EC 2.6.1.52
- pyridoxine 5'-phosphate synthase: 3-amino-2-oxopropyl phosphate + 1-deoxy-D-xylulose 5-phosphate <=> H(+) + pyridoxine 5'-phosphate + phosphate + 2 H2O [generic compartment 1]. Genes: XOO0012. EC 2.6.99.2
- phosphoserine transaminase: O-phospho-L-serine + 2-oxoglutarate <=> 3-phosphooxypyruvate + L-glutamate [generic compartment 1]. Genes: XOO2388. EC 2.6.1.52
- histidinol-phosphate transaminase: 2-oxoglutarate + L-histidinol phosphate <=> 3-(imidazol-4-yl)-2-oxopropyl phosphate + L-glutamate [generic compartment 1]. Genes: XOO2257. EC 2.6.1.9
